Citrulline-nitric oxide cycle

Organism: Zea mays ver5
Source: Plant Reactome R-ZMY-5633340; GO: nitric oxide biosynthetic process (GO:0006809)

Inferred computationally, by protein orthology, from the curated rice pathway; names of forms and residue numbers follow that pathway's proteins.

Parent pathway: Amino acid metabolism

Steps (the source gives no order; links and order are inferred where one step's product is used by another):

1. L-arginine+NADPH+H++oxygen->L-citrulline+nitric oxide+NADP++H2O
Inputs: L-Arg + NADPH + H+ + O2
Outputs: L-Cit + NO + NADP+ + H2O
Compartment: plastid stroma
Catalysed by: Zm00001eb209870, nitric-oxide synthase activity (EC 1.14.13.39)
Where:
  L-Arg = L-argininium(1+)
  L-Cit = L-citrulline zwitterion
  NO = nitric oxide
Next: step 2

2. Conversion of L-citrulline to L-argininosuccinate
Inputs: L-Asp + L-Cit + ATP
Outputs: N-(L-Arginino)succinate + PPi + adenosine 5'-monophosphate
Compartment: plastid stroma
Catalysed by: Zm00001eb411740, argininosuccinate synthase activity (EC 6.3.4.5)
Where:
  L-Asp = L-aspartate(1-)
  N-(L-Arginino)succinate = (N(omega)-L-arginino)succinate(1-)
Follows, from another pathway: Conversion of L-Ornithine to L-citrulline (in Arginine biosynthesis)

Members (2): Zm00001eb209870, Zm00001eb411740